A KEGG organism pathway
Organism: Enterobacter roggenkampii DSM 16690 (Prokaryotes > Bacteria > Enterobacteria > Enterobacter)
Projected from a reference pathway through KEGG orthologs, so not all of it need apply to this organism.

[Reaction sequence 1]
(1) Choline => Betaine aldehyde. Choline + Acceptor <=> Betaine aldehyde + Reduced acceptor (R01025, EC 1.1.99.1). Catalysed by choline dehydrogenase: BFV67_05400.
(2) Betaine aldehyde => Betaine. Betaine aldehyde + NAD+ + H2O <=> Betaine + NADH + 2 H+ (R02565, EC 1.2.1.8). Catalysed by betaine-aldehyde dehydrogenase: BFV67_05405. Alternatively: Betaine aldehyde + NADP+ + H2O <=> Betaine + NADPH + 2 H+ (R02566, EC 1.2.1.8). Catalysed by betaine-aldehyde dehydrogenase: BFV67_05405.

[Reaction sequence 2]
(1) L-Serine + L-Homocysteine => L-Cystathionine. L-Serine + L-Homocysteine <=> L-Cystathionine + H2O (R01290, EC 4.2.1.22). Catalysed by cystathionine beta-synthase: BFV67_08920.
(2) L-Cystathionine => L-Cysteine. L-Cystathionine + H2O <=> L-Cysteine + Ammonia + 2-Oxobutanoate (R01001, EC 4.4.1.1). Catalysed by cystathionine gamma-lyase: BFV67_08915.

[Reaction sequence 3 (genes listed for only part of it)]
(1) Tetrahydrofolate <=> 5,10-Methylenetetrahydrofolate. 5,10-Methylenetetrahydrofolate + Glycine + H2O <=> Tetrahydrofolate + L-Serine (R00945, EC 2.1.2.1). Catalysed by glycine hydroxymethyltransferase: BFV67_16490.
(2) 5,10-Methylenetetrahydrofolate <=> 5,10-Methenyltetrahydrofolate. 5,10-Methylenetetrahydrofolate + NADP+ <=> 5,10-Methenyltetrahydrofolate + NADPH (R01220, EC 1.5.1.5). Catalysed by methylenetetrahydrofolate dehydrogenase (NADP+) / methenyltetrahydrofolate cyclohydrolase: BFV67_05105.
(3) 5,10-Methenyltetrahydrofolate <=> 10-Formyltetrahydrofolate. 5,10-Methenyltetrahydrofolate + H2O <=> 10-Formyltetrahydrofolate + H+ (R01655, EC 3.5.4.9). Catalysed by methylenetetrahydrofolate dehydrogenase (NADP+) / methenyltetrahydrofolate cyclohydrolase: BFV67_05105.
(4) 10-Formyltetrahydrofolate <=> Tetrahydrofolate. Reaction R00943. No gene is listed for this step.

[Further reactions]
L-Methionine => S-Adenosyl-L-methionine. Orthophosphate + Diphosphate + S-Adenosyl-L-methionine <=> ATP + L-Methionine + H2O (R00177, EC 2.5.1.6). Catalysed by S-adenosylmethionine synthetase: BFV67_18215.
5-Methyltetrahydrofolate <=> Tetrahydrofolate. 5-Methyltetrahydrofolate + L-Homocysteine <=> Tetrahydrofolate + L-Methionine (R00946, EC 2.1.1.13). Catalysed by 5-methyltetrahydrofolate--homocysteine methyltransferase: BFV67_01150.
Tetrahydrofolate <=> 5,10-Methylenetetrahydrofolate. [Protein]-S8-aminomethyldihydrolipoyllysine + Tetrahydrofolate <=> Dihydrolipoylprotein + 5,10-Methylenetetrahydrofolate + Ammonia (R04125, EC 2.1.2.10). Catalysed by glycine cleavage system T protein (aminomethyltransferase): gcvT (BFV67_18070).
5,10-Methylenetetrahydrofolate <=> Dihydrofolate. dUMP + 5,10-Methylenetetrahydrofolate <=> Dihydrofolate + dTMP (R02101, EC 2.1.1.45). Catalysed by thymidylate synthase: BFV67_17780.
Dihydrofolate <=> Tetrahydrofolate. Tetrahydrofolate + NAD+ <=> Dihydrofolate + NADH + H+ (R00936, EC 1.5.1.3). Catalysed by dihydrofolate reductase: folA (BFV67_03295); dihydromonapterin reductase / dihydrofolate reductase: BFV67_09285.
Dihydrofolate <=> Tetrahydrofolate. Tetrahydrofolate + NADP+ <=> Dihydrofolate + NADPH + H+ (R00939, EC 1.5.1.3). Catalysed by dihydrofolate reductase: folA; dihydromonapterin reductase / dihydrofolate reductase: BFV67_09285.
5,10-Methylenetetrahydrofolate => 5-Methyltetrahydrofolate. 5-Methyltetrahydrofolate + NAD+ <=> 5,10-Methylenetetrahydrofolate + NADH + H+ (R07168, EC 1.5.1.54). Catalysed by methylenetetrahydrofolate reductase (NADH): BFV67_21595.
5,10-Methenyltetrahydrofolate => Folinic acid. Folinic acid <=> 5,10-Methenyltetrahydrofolate + H2O (R02300, EC 2.1.2.10). Catalysed by glycine cleavage system T protein (aminomethyltransferase): gcvT.
Folinic acid => 5,10-Methenyltetrahydrofolate. ATP + Folinic acid + H+ <=> ADP + Orthophosphate + 5,10-Methenyltetrahydrofolate (R02301, EC 6.3.3.2). Catalysed by 5-formyltetrahydrofolate cyclo-ligase: BFV67_18105.
5,10-Methenyltetrahydrofolate => Tetrahydrofolate. 5'-Phosphoribosylglycinamide + 5,10-Methenyltetrahydrofolate + H2O <=> 5'-Phosphoribosyl-N-formylglycinamide + Tetrahydrofolate (R04326, EC 2.1.2.2). Catalysed by phosphoribosylglycinamide formyltransferase 1: BFV67_16140.
10-Formyltetrahydrofolate => Tetrahydrofolate. 10-Formyltetrahydrofolate + H2O <=> Formate + Tetrahydrofolate (R00944, EC 3.5.1.10). Catalysed by formyltetrahydrofolate deformylase: BFV67_12565.
10-Formyltetrahydrofolate <=> Tetrahydrofolate. 10-Formyltetrahydrofolate + 5'-Phosphoribosylglycinamide <=> Tetrahydrofolate + 5'-Phosphoribosyl-N-formylglycinamide (R04325, EC 2.1.2.2). Catalysed by phosphoribosylglycinamide formyltransferase 1: BFV67_16140.
10-Formyltetrahydrofolate <=> Tetrahydrofolate. 10-Formyltetrahydrofolate + 1-(5'-Phosphoribosyl)-5-amino-4-imidazolecarboxamide <=> Tetrahydrofolate + 1-(5'-Phosphoribosyl)-5-formamido-4-imidazolecarboxamide (R04560, EC 2.1.2.3). Catalysed by phosphoribosylaminoimidazolecarboxamide formyltransferase / IMP cyclohydrolase: BFV67_01105.
L-Homocysteine => L-Methionine. S-Methyl-L-methionine + L-Homocysteine <=> 2 L-Methionine (R11063, EC 2.1.1.10). Catalysed by homocysteine S-methyltransferase: BFV67_04330.
Folate => Tetrahydrofolate. Tetrahydrofolate + 2 NAD+ <=> Folate + 2 NADH + 2 H+ (R00937, EC 1.5.1.3). Catalysed by dihydrofolate reductase: folA.
Folate => Tetrahydrofolate. Tetrahydrofolate + 2 NADP+ <=> Folate + 2 NADPH + 2 H+ (R00940, EC 1.5.1.3). Catalysed by dihydrofolate reductase: folA.
Folate <=> Dihydrofolate. Dihydrofolate + NAD+ <=> Folate + NADH + H+ (R02235, EC 1.5.1.3). Catalysed by dihydrofolate reductase: folA.
Folate <=> Dihydrofolate. Dihydrofolate + NADP+ <=> Folate + NADPH + H+ (R02236, EC 1.5.1.3). Catalysed by dihydrofolate reductase: folA.

[Other genes on the map]
BFV67_18060: glycine dehydrogenase (aminomethyl-transferring) [K00281; EC 1.4.4.2]
BFV67_03635: dihydrolipoyl dehydrogenase [K00382; EC 1.8.1.4]
BFV67_18065: glycine cleavage system protein H [K02437]

This pathway is One carbon pool by folate - Enterobacter roggenkampii DSM 16690.
KEGG pathway ern00670
Class: Metabolism > Metabolism of cofactors and vitamins

[Modules complete in this genome]
Tetrahydrofolate biosynthesis, GTP => THF (M00126)
Cysteine biosynthesis, homocysteine + serine => cysteine (M00338)
Betaine biosynthesis, choline => betaine (M00555)
Glycine cleavage system (M00621)
